xanthinuria type II pathway
Chinchilla lanigera, Rat Genome Database Pathway Ontology annotations

Xanthinuria is a rare genetic disorder due to alterations in the purine metabolic pathway causing accumulation of xanthine and resulting in a range of symptoms.  Of the two types of clinically related disorders, type II is caused by genetic defects in the xanthine dehydrogenase and aldehyde dehydrogenase enzymes.

Identifier: PW:0001592
Synonyms: xanthinuria disease pathway, type II
Parent terms: is a xanthinuria pathway
Evidence codes: ISO sequence orthology

Genes annotated directly: ISO from SMPDB (35):
- Hprt1 (hypoxanthine phosphoribosyltransferase 1)
- Adsl (adenylosuccinate lyase)
- Ampd1 (adenosine monophosphate deaminase 1)
- Prps1l1 (phosphoribosyl pyrophosphate synthetase 1 like 1)
- Gda (guanine deaminase)
- Adss2 (adenylosuccinate synthase 2)
- Aprt (adenine phosphoribosyltransferase)
- Guk1 (guanylate kinase 1)
- Impdh1 (inosine monophosphate dehydrogenase 1)
- Rrm1 (ribonucleotide reductase catalytic subunit M1)
- Pnp (purine nucleoside phosphorylase)
- Nudt5 (nudix hydrolase 5)
- Dguok (deoxyguanosine kinase)
- Atic (5-aminoimidazole-4-carboxamide ribonucleotide formyltransferase/IMP cyclohydrolase)
- Pfas (phosphoribosylformylglycinamidine synthase)
- Nudt2 (nudix hydrolase 2)
- Pde4d (phosphodiesterase 4D)
- Entpd8 (ectonucleoside triphosphate diphosphohydrolase 8)
- Adcy10 (adenylate cyclase 10)
- Nme6 (NME/NM23 nucleoside diphosphate kinase 6)
- Ppat (phosphoribosyl pyrophosphate amidotransferase)
- Gucy1a2 (guanylate cyclase 1 soluble subunit alpha 2)
- Itpa (inosine triphosphatase)
- Gucy1b1 (guanylate cyclase 1 soluble subunit beta 1)
- Gart (phosphoribosylglycinamide formyltransferase, phosphoribosylglycinamide synthetase, phosphoribosylaminoimidazole synthetase)
- Ada (adenosine deaminase)
- Nt5c2 (5'-nucleotidase, cytosolic II)
- Gmpr (guanosine monophosphate reductase)
- Gmps (guanosine monophosphate synthase)
- Ak1 (adenylate kinase 1)
- Paics (phosphoribosylaminoimidazole carboxylase and phosphoribosylaminoimidazolesuccinocarboxamide synthase)
- Entpd5 (ectonucleoside triphosphate diphosphohydrolase 5)
- Atad1 (ATPase family AAA domain containing 1)
- Rrm2 (ribonucleotide reductase regulatory subunit M2)
- Pde10a (phosphodiesterase 10A)
